# A0A8I6A282
Organism: Rattus norvegicus (translated from human by orthology)
Evidence: text mining, prediction, high-throughput screens or automatic expansion of pathway diagrams; not curated as such by hand
Identifier: A0A8I6A282

Text-mined or predicted regulation:
Transcription factors without a cited paper, each regulates transcription of A0A8I6A282: A0A8I5ZMQ8, Egr1, Ets1, Gata2, Hnf4a, Prdm14 [PAZAR, DoRothEA confidence D]; A6IHU9, A6IXY6, A6K4S7, Adnp, Atf4, Atf7, Cdx2, Cebpb, Elf3, Eomes, Erg, Fli1, Fosl1, Foxk2, Gtf2b, Hmbox1, Hnf1b, Ikzf1, Irf1, Jun, Jund, Klf6, Lyl1, Maff, Mafg, Mef2a, Meis2, Nfe2, Nr4a1, Pknox1, Q6MG87, Runx1, Setdb1, Sox6, Tead4, Zeb2, Zfp658 [ReMap, DoRothEA confidence D]; Fos, Tal1 [PAZAR, ReMap, DoRothEA confidence B]; Foxa1 [HOCOMOCO, JASPAR, PAZAR, DoRothEA confidence C]; Foxj2, Spi1, Tcf7 [JASPAR, ReMap, DoRothEA confidence C]; Foxo1, Stat5b, Tcf12 [ARACNe-GTEx, ReMap, DoRothEA confidence C]